MapMan bin: Cell wall organisation > hemicellulose > xylan > biosynthesis > xylosyltransferase activities
Species: Lolium perenne
Database: MapMan bin assignment (PLAZA 5.0)
Identifier: 21.2.2.1.3
Parent bin: Cell wall organisation > hemicellulose > xylan > biosynthesis
Child terms with annotated genes: Cell wall organisation > hemicellulose > xylan > biosynthesis > xylosyltransferase activities > xylosyltransferase (IRX9) (6); Cell wall organisation > hemicellulose > xylan > biosynthesis > xylosyltransferase activities > xylosyltransferase (IRX10) (4); Cell wall organisation > hemicellulose > xylan > biosynthesis > xylosyltransferase activities > xylosyltransferase (IRX14) (1); Cell wall organisation > hemicellulose > xylan > biosynthesis > xylosyltransferase activities > xylan beta-1,2-xylosyltransferase (2)

Cell wall organisation > hemicellulose > xylan > biosynthesis > xylosyltransferase activities > xylosyltransferase (IRX9) (6):
- V3.Lp_chr1_0G6724
- V3.Lp_chr3_0G14646
- V3.Lp_chr2_0G1686
- V3.Lp_chr1_0G1870
- V3.Lp_chr4_0G19606
- V3.Lp_chr1_0G18016

Cell wall organisation > hemicellulose > xylan > biosynthesis > xylosyltransferase activities > xylosyltransferase (IRX10) (4):
- V3.Lp_chr3_0G22862
- V3.Lp_chr2_0G15046
- V3.Lp_chr3_0G22858
- V3.Lp_chr6_0G3730

Cell wall organisation > hemicellulose > xylan > biosynthesis > xylosyltransferase activities > xylosyltransferase (IRX14) (1):
- V3.Lp_chr7_0.1G10984

Cell wall organisation > hemicellulose > xylan > biosynthesis > xylosyltransferase activities > xylan beta-1,2-xylosyltransferase (2):
V3.Lp_chr3_0G18782 V3.Lp_chr6_0G5960
